Organism: Wolinella succinogenes DSM 1740. Proteins placed by automatic annotation (unreviewed entries).

Sub-pathway: lipid IV(A) from (3R)-3-hydroxytetradecanoyl-[acyl-carrier-protein] and UDP-N-acetyl-alpha-D-glucosamine
Step 1 of 6: acyl-[acyl-carrier-protein]--UDP-N-acetylglucosamine O-acyltransferase (EC 2.3.1.129). Genes: lpxA (WS0059, Q7MAS3)
  a (3R)-hydroxyacyl-[ACP] + UDP-N-acetyl-alpha-D-glucosamine = a UDP-3-O-[(3R)-3-hydroxyacyl]-N-acetyl-alpha-D-glucosamine + holo-[ACP] [RHEA:67812]

Pathway: lipid IV(A) biosynthesis (glycolipid biosynthesis) in Wolinella succinogenes DSM 1740.
